Fatty acid oxidation in Pseudobutyrivibrio ruminis AD2017
Subsystem of AGORA2 Pseudobutyrivibrio ruminis AD2017, a genome-scale metabolic model of Pseudobutyrivibrio ruminis AD2017, version 2.01. It holds 8 reactions and 4 genes.
Reactions are grouped by the subsystem they have in other AGORA2 strains.

1. acetyl-CoA C-acyltransferase (butanoyl-CoA) (r), EC 2.3.1.16
   Acetyl-CoA + Butanoyl-CoA <=> 3-Oxohexanoyl-CoA + CoA  (cytoplasm)
   Genes: g.208698.CDS.1205 or g.208698.CDS.1205

2. acetyl-CoA C-acyltransferase (hexanoyl-CoA) (r), EC 2.3.1.16
   Acetyl-CoA + Hexanoyl-CoA (n-C6:0CoA) <=> 3-Oxooctanoyl-CoA + CoA  (cytoplasm)
   Genes: g.208698.CDS.1205

3. acetyl-CoA C-acyltransferase (octanoyl-CoA) (r), EC 2.3.1.16
   Acetyl-CoA + Octanoyl-CoA (n-C8:0CoA) <=> 3-Oxodecanoyl-CoA + CoA  (cytoplasm)
   Genes: g.208698.CDS.1205

4. acetyl-CoA C-acyltransferase (decanoyl-CoA) (r), EC 2.3.1.16
   Acetyl-CoA + Decanoyl-CoA (n-C10:0CoA) <=> 3-Oxododecanoyl-CoA + CoA  (cytoplasm)
   Genes: g.208698.CDS.1205

5. acetyl-CoA C-acyltransferase (dodecanoyl-CoA) (r), EC 2.3.1.16
   Acetyl-CoA + Dodecanoyl-CoA (n-C12:0CoA) <=> 3-Oxotetradecanoyl-CoA + CoA  (cytoplasm)
   Genes: g.208698.CDS.1205

6. acetyl-CoA C-acyltransferase (tetradecanoyl-CoA) (r), EC 2.3.1.16
   Acetyl-CoA + Tetradecanoyl-CoA (n-C14:0CoA) <=> 3-oxopalmitoyl-CoA(4-) + CoA  (cytoplasm)
   Genes: g.208698.CDS.1205

7. Acetyl Coenzyme A Acp Transacylase, EC 2.3.1.38
   acyl carrier protein + Acetyl-CoA <=> Acetyl-ACP + CoA  (cytoplasm)
   Genes: g.208698.CDS.1826 and g.208698.CDS.1441

8. Malonyl Coenzyme A-Acp Transacylase, EC 2.3.1.85
   acyl carrier protein + Malonyl-CoA <=> CoA + Malonyl-[acyl-carrier protein]  (cytoplasm)
   Genes: g.208698.CDS.1635